One subsystem of EMBL GEMs Microbacterium paludicola CC3, a genome-scale metabolic model of Microbacterium paludicola CC3: 9 reactions and 10 genes.
The model file names no subsystems; reactions are grouped by the subsystem or pathway that their identifiers have in BiGG, VMH, KEGG or MetaCyc, so a group may be only a fragment of its pathway.

1. Alanyl aminopeptidase (cys-gly), EC 3.4.13.18
   Cys-Gly + H2O => L-Cysteine + Glycine  (cytosol)
   Genes: WP_071918125.1 or WP_071918262.1

2. Cysteine Desulfhydrase, EC 4.4.1.8
   L-Cysteine + H2O => Hydrogen sulfide + Ammonium + Pyruvate  (cytosol)
   Genes: WP_071917977.1

3. Cysteine synthase, EC 2.5.1.65
   O-Acetyl-L-serine + Hydrogen sulfide => Acetate + L-Cysteine + H+  (cytosol)
   Genes: WP_023955215.1

4. Sulfate adenyltransferase, EC 2.7.7.4
   ATP + GTP + H2O + Sulfate => Adenosine 5'-phosphosulfate + GDP + Phosphate + Diphosphate  (cytosol)
   Genes: WP_023954029.1

5. Adenylyl-sulfate kinase, EC 2.7.1.25
   Adenosine 5'-phosphosulfate + ATP => ADP + H+ + 3'-Phosphoadenylyl sulfate  (cytosol)
   Genes: WP_071919098.1

6. Phosphoadenylyl-sulfate reductase (thioredoxin), EC 1.8.4.8
   3'-Phosphoadenylyl sulfate + Reduced thioredoxin => 2 H+ + Adenosine 3',5'-bisphosphate + Sulfite + Oxidized thioredoxin  (cytosol)
   Genes: WP_023950929.1

7. 3',5'-bisphosphate nucleotidase, EC 3.1.3.7
   H2O + Adenosine 3',5'-bisphosphate => AMP + Phosphate  (cytosol)

8. Serine O-acetyltransferase, EC 2.3.1.30
   Acetyl-CoA + L-Serine <=> O-Acetyl-L-serine + CoA  (cytosol)
   Genes: WP_023955217.1 or WP_071918050.1

9. O-acetyl-L-serine sulfhydrylase, EC 2.5.1.47
   O-Acetyl-L-serine + Thiosulfate => Acetate + S-Sulfo-L-cysteine  (cytosol)
   Genes: WP_071918939.1

Genes: WP_071919098.1, WP_071918125.1, WP_071918262.1, WP_071917977.1, WP_023955215.1, WP_023950929.1, WP_023954029.1, WP_023955217.1, WP_071918050.1, WP_071918939.1

Subsystem: Cysteine Metabolism